A KEGG organism pathway
Organism: Megalobrama amblycephala (Wuchang bream) (Eukaryotes > Animals > Fishes > Cypriniformes)
Derived from the reference map by orthology, which does not show that the pathway is active here.

Genes:
* zgc:153031 (125254671): zgc:153031 [K00287; EC 1.5.1.3]
* mthfd1b (125268409): C-1-tetrahydrofolate synthase, cytoplasmic [K00288; EC 1.5.1.5, 3.5.4.9, 6.3.4.3]
* mthfd1a (125277939): C-1-tetrahydrofolate synthase, cytoplasmic isoform X1 [K00288; EC 1.5.1.5, 3.5.4.9, 6.3.4.3]
* bhmt (125252262): betaine--homocysteine S-methyltransferase 1 [K00544; EC 2.1.1.5]
* zgc:172121 (125273933): homocysteine S-methyltransferase YbgG isoform X1 [K00547; EC 2.1.1.10]
* mtr (125255342): methionine synthase isoform X1 [K00548; EC 2.1.1.13]
* tyms (125265215): LOW QUALITY PROTEIN: thymidylate synthase [K00560; EC 2.1.1.45]
* shmt1 (125269395): serine hydroxymethyltransferase, cytosolic [K00600; EC 2.1.2.1]
* shmt2 (125273384): serine hydroxymethyltransferase, mitochondrial [K00600; EC 2.1.2.1]
* fpgs (125252421): folylpolyglutamate synthase, mitochondrial [K01930; EC 6.3.2.17]
* mthfs (125264459): 5,10-methenyltetrahydrofolate synthetase (5-formyltetrahydrofolate cyclo-ligase) [K01934; EC 6.3.3.2]
* abcc1 (125271823): multidrug resistance-associated protein 1 isoform X1 [K05665; EC 7.6.2.3]
* abcc6b.2 (125271837): multidrug resistance-associated protein 1 [K05665; EC 7.6.2.3]
* abcc6a (125274364): multidrug resistance-associated protein 1 isoform X1 [K05665; EC 7.6.2.3]
* abcc2 (125277536): ATP-binding cassette, subfamily C (CFTR/MRP), member 2 [K05666]
* abcc3 (125256002): ATP-binding cassette, subfamily C (CFTR/MRP), member 3 [K05667]
* abcc5 (125254472): ATP-binding cassette, subfamily C (CFTR/MRP), member 5 [K05668]
* wu:fb13g09 (125259158): ATP-binding cassette, subfamily C (CFTR/MRP), member 5 [K05668]
* abcc4 (125274172): ATP-binding cassette, subfamily C (CFTR/MRP), member 4 [K05673]
* abcg2a (125260062): ATP-binding cassette, subfamily G (WHITE), member 2 [K05681]
* abcg2d (125271941): ATP-binding cassette, subfamily G (WHITE), member 2 [K05681]
* abcg2b (125272711): ATP-binding cassette, subfamily G (WHITE), member 2 [K05681]
* abcg2c (125277448): ATP-binding cassette, subfamily G (WHITE), member 2 [K05681]
* slc22a6l (125253338): MFS transporter, OCT family, solute carrier family 22 (organic anion transporter), member 6 [K08203]
* folr (125248111): folate receptor [K13649]
* slco2b1 (125243257): solute carrier organic anion transporter family, member 2B [K14352]
* slc19a1 (125274469): solute carrier family 19 (folate transporter), member 1 [K14609]
* slc46a1 (125248540): MFS transporter, PCFT/HCP family, solute carrier family 46 (folate transporter), member 1 [K14613]
* zgc:174356 (125269386): MFS transporter, PCFT/HCP family, solute carrier family 46 (folate transporter), member 1 [K14613]
* mthfr (125280298): methylenetetrahydrofolate reductase [K25004; EC 1.5.1.53]

This pathway is Folate transport and metabolism - Megalobrama amblycephala (Wuchang bream).
KEGG pathway mamb04981
Class: Organismal Systems > Digestive system
